Menaquinone biosynthesis in Alteromonas hispanica

Class: Quinol/quinone metabolism. Proteins placed by automatic annotation (unreviewed entries).

Sub-pathway: menaquinol from 1,4-dihydroxy-2-naphthoate
Step 2 of 2: demethylmenaquinone methyltransferase (EC 2.1.1.163); 2-methoxy-6-polyprenyl-1,4-benzoquinol methylase (EC 2.1.1.201). Genes: ubiE (GTW09_05630, A0A6L9MSY5)
  a 2-demethylmenaquinol + S-adenosyl-L-methionine = a menaquinol + S-adenosyl-L-homocysteine + H(+) [RHEA:42640]
  a 2-methoxy-6-(all-trans-polyprenyl)benzene-1,4-diol + S-adenosyl-L-methionine = a 5-methoxy-2-methyl-3-(all-trans-polyprenyl)benzene-1,4-diol + S-adenosyl-L-homocysteine + H(+) [RHEA:28286]
